Target: Aldh3a2
Organism: Mus musculus (translated from human by orthology)
Identifier: P47740
Protein name: Aldehyde dehydrogenase family 3 member A2

Regulation collected from pathway and interaction resources:
1. Fbxl12 (F-box/LRR-repeat protein 12) inhibits Aldh3a2 [SIGNOR; PMID 26124079]
2. Ar (Androgen receptor) regulates transcription of Aldh3a2 [HTRIdb; PMID 20610535]
3. Ctnnb1 (Catenin beta-1) induces transcription of Aldh3a2 [TFactS; PMID 12782598]